Glycine, serine, alanine, and threonine metabolism in Methylobacillus rhizosphaerae Ca 68
Subsystem of EMBL GEMs Methylobacillus rhizosphaerae Ca 68, a genome-scale metabolic model of Methylobacillus rhizosphaerae Ca 68. It holds 3 reactions and 2 genes.
The model file names no subsystems; reactions are grouped by the subsystem or pathway that their identifiers have in BiGG, VMH, KEGG or MetaCyc, so a group may be only a fragment of its pathway.

reaction | equation | compartment | EC | gene rule | PMID
HSDx | L-Homoserine + NAD+ <=> L-Aspartate 4-semialdehyde + H+ + NADH | cytosol | 1.1.1.3 | WP_089375033.1 | -
L-allo-Threonine Aldolase | L-Allo-threonine => Acetaldehyde + Glycine | cytosol | 4.1.2.5 | WP_089376108.1 | -
Threonine aldolase | L-Threonine => Acetaldehyde + Glycine | cytosol | 4.1.2.5 | WP_089376108.1 | -